Pathway: Phenylalanine metabolism - Pseudomonas kielensis
KEGG pathway pkj00360
Organism: Pseudomonas kielensis (Prokaryotes > Bacteria > other Gammaproteobacteria > Pseudomonas)
Derived from the reference map by orthology, which does not show that the pathway is active here.
Class: Metabolism > Amino acid metabolism

Reactions
  2-Hydroxy-2,4-pentadienoate => 4-Hydroxy-2-oxopentanoate. 2-Hydroxy-2,4-pentadienoate + H2O <=> 4-Hydroxy-2-oxopentanoate (R02601, EC 4.2.1.80). Catalysed by 2-keto-4-pentenoate hydratase: Q1W70_06540.
  4-Hydroxy-2-oxopentanoate => Acetaldehyde. Acetaldehyde + Pyruvate <=> 4-Hydroxy-2-oxopentanoate (R00750, EC 4.1.3.39). Catalysed by 4-hydroxy 2-oxovalerate aldolase: dmpG (Q1W70_06550).
  Acetaldehyde <=> Acetyl-CoA. Acetaldehyde + CoA + NAD+ <=> Acetyl-CoA + NADH + H+ (R00228, EC 1.2.1.10). Catalysed by acetaldehyde dehydrogenase: Q1W70_06545.
  2-(1,2-Epoxy-1,2-dihydrophenyl)acetyl-CoA <=> 2-Oxepin-2(3H)-ylideneacetyl-CoA (R09837, EC 5.3.3.18). Catalysed by 2-(1,2-epoxy-1,2-dihydrophenyl)acetyl-CoA isomerase: Q1W70_23985.
  3-Oxo-5,6-dehydrosuberyl-CoA => 5-Carboxy-2-pentenoyl-CoA. 3-Oxo-5,6-dehydrosuberyl-CoA + CoA <=> 5-Carboxy-2-pentenoyl-CoA + Acetyl-CoA (R09839, EC 2.3.1.223). Catalysed by 2-(1,2-epoxy-1,2-dihydrophenyl)acetyl-CoA isomerase: Q1W70_23985.
  5-Carboxy-2-pentenoyl-CoA => (3S)-3-Hydroxyadipyl-CoA. 5-Carboxy-2-pentenoyl-CoA + H2O <=> (3S)-3-Hydroxyadipyl-CoA (R06942, EC 4.2.1.17). Catalysed by enoyl-CoA hydratase: Q1W70_22900.
  (3S)-3-Hydroxyadipyl-CoA => 3-Oxoadipyl-CoA. (3S)-3-Hydroxyadipyl-CoA + NAD+ <=> 3-Oxoadipyl-CoA + NADH + H+ (R06941, EC 1.1.1.157). Catalysed by 3-hydroxybutyryl-CoA dehydrogenase: Q1W70_26280.
  Phenylpyruvate <=> L-Phenylalanine. L-Phenylalanine + 2-Oxoglutarate <=> Phenylpyruvate + L-Glutamate (R00694, EC 2.6.1.1, 2.6.1.57, 2.6.1.9). Catalysed by aspartate aminotransferase: Q1W70_21200; aspartate aminotransferase: Q1W70_03065; histidinol-phosphate aminotransferase: hisC (Q1W70_05865), hisC (Q1W70_17895); aromatic-amino-acid transaminase: Q1W70_19780.
  D-Phenylalanine => Phenylpyruvate. D-Phenylalanine + H2O + Quinone <=> Phenylpyruvate + Ammonia + Hydroquinone (R01374, EC 1.4.5.1). Catalysed by D-amino-acid dehydrogenase: dadA (Q1W70_11015), Q1W70_12055.
  Phenylacetaldehyde <=> Phenylacetic acid. Phenylacetaldehyde + NAD+ + H2O <=> Phenylacetic acid + NADH + H+ (R02536, EC 1.2.1.39). Catalysed by phenylacetaldehyde dehydrogenase: Q1W70_18735.
  2-Phenylacetamide => Phenylacetic acid. 2-Phenylacetamide + H2O <=> Phenylacetic acid + Ammonia (R02540, EC 3.5.1.4). Catalysed by amidase: Q1W70_21400.
  L-Phenylalanine => N-Acetyl-L-phenylalanine. Acetyl-CoA + L-Phenylalanine <=> CoA + N-Acetyl-L-phenylalanine (R00693, EC 2.3.1.53). Catalysed by L-phenylalanine/L-methionine N-acetyltransferase: Q1W70_24210.
  L-Phenylalanine => 2-Phenylacetamide. L-Phenylalanine + Oxygen <=> 2-Phenylacetamide + CO2 (R00698, EC 1.11.1.21). Catalysed by catalase-peroxidase: katG (Q1W70_21815).
  L-Phenylalanine => L-Tyrosine. Tetrahydrobiopterin + L-Phenylalanine + Oxygen <=> Dihydrobiopterin + L-Tyrosine + H2O (R01795, EC 1.14.16.1). Catalysed by phenylalanine-4-hydroxylase: phhA (Q1W70_03055).
